A KEGG organism pathway
Organism: Aptenodytes forsteri (emperor penguin) (Eukaryotes > Animals > Birds > other Neoaves)
The steps and any description are KEGG's general ones. This genome's genes are matched to them by orthology.
Only part of this genome's gene assignments is listed here.

[Interactions and regulation (reference wiring, genes placed by orthology)]
LSP1 indirectly activates HRAS group (HRAS, KRAS, NRAS, MRAS, RRAS2) by phosphorylation.
HRAS group activates RAF1.
Calcium cation activates CALML4 group (CALML4, CALM2, 103900156 [CALM], 103901743 [CALM]).
CALML4 group activates PPP3CA group (PPP3CA, PPP3CB, PPP3CC, PPP3R1).
PPP3CA group activates NFATC1/NFATC2/NFATC3 by dephosphorylation.
NLRP6 activates 103896572 [CASP1].
NFATC1/NFATC2/NFATC3 induces expression of 103907343 [IL2], IL10, EGR3 and PTGS2.
D-Mannose activates 103901564 [CLEC4L_M].
103901564 [CLEC4L_M] binds LSP1.
LSP1 binds ARHGEF12.
LSP1 indirectly activates SRC.
ARHGEF12 activates HRAS group and RHOA.
RHOA indirectly activates PAK1.
PAK1 activates RAF1 by phosphorylation.
RAF1 binds KSR1 and PLK3.
SRC activates RAF1 by phosphorylation.
CBLB inhibits SYK by ubiquitination.
SYK activates PLCG2.
SYK binds PTPN11/103894741 [PTPN11].
SYK indirectly activates MAP3K14 by phosphorylation.
PLCG2 activates D-myo-Inositol 1,4,5-trisphosphate and Diacylglycerol.
D-myo-Inositol 1,4,5-trisphosphate activates ITPR1/ITPR2/ITPR3.
MAP3K14 activates 103895497 [IKBKA] by phosphorylation.
103895497 [IKBKA] activates NFKB2 by phosphorylation.
SYK activates CARD9.
CARD9 binds BCL10.
PRKCD activates MAPK1.
PRKCD activates CARD9 by phosphorylation.
MAPK1 indirectly activates Hydrogen peroxide/Hydroxyl radical.
Hydrogen peroxide/Hydroxyl radical activates NLRP6.
The complex of CARD9 + BCL10 activates IKBKB/103895497 [IKBKA], MAPK13 group (MAPK13, MAPK14, MAPK12, MAPK11), MAPK8/MAPK10/MAPK9 and MAPK1.
MAPK1 activates JUN by phosphorylation.
MAPK8/MAPK10/MAPK9 activates JUN by phosphorylation.
MAPK13 group activates JUN by phosphorylation.
The complex of CARD9 + BCL10 activates CASP8/103903456 [CASP8], IKBKB/103895497 [IKBKA], MAPK13 group, MAPK8/MAPK10/MAPK9 and MAPK1.
JUN induces expression of IL12A/IL12B.
NFKB1 induces expression of 103893227 [IL1B], IL6, IL12A/IL12B and IL10.
L-Fucose activates 103901564 [CLEC4L_M].
LSP1 binds IKBKE and CYLD/103901295 [CYLD].
IKBKE activates STAT1 by phosphorylation.
IKBKE inhibits CYLD/103901295 [CYLD] by phosphorylation.
MAPKAPK2 activates LSP1 by phosphorylation.
NFKB1 induces expression of IL6, IL10 and IL12A/IL12B.
STAT1 binds 103899559 [STAT2].
NFKB1 induces expression of IL6 and 103893227 [IL1B].
The complex of CARD9 + BCL10 activates IKBKB/103895497 [IKBKA].
The complex of CARD9 + BCL10 indirectly activates PIK3CB group (PIK3CB, PIK3CA, PIK3CD, PIK3R1, PIK3R2, PIK3R3).
PIK3CB group indirectly activates AKT3/AKT2/AKT1.
AKT3/AKT2/AKT1 activates MDM2 by phosphorylation.
MDM2 binds IRF1.
NFKB1 induces expression of IL10 and CCL22/103908436 [CCL17].
NFKB1 represses expression of IL6 and IL12A/IL12B.
The complex of MDM2 + IRF1 represses expression of IL12A/IL12B.
The complex of CARD9 + BCL10 activates IKBKB/103895497 [IKBKA].
NFKB1 induces expression of IL6, IL12A/IL12B and 103893227 [IL1B].

[Genes]
PIK3CB (103894035): phosphatidylinositol 4,5-bisphosphate 3-kinase catalytic subunit beta isoform [K00922; EC 2.7.1.153]
PIK3CA (103906182): phosphatidylinositol 4,5-bisphosphate 3-kinase catalytic subunit alpha isoform [K00922; EC 2.7.1.153]
PIK3CD (103907467): phosphatidylinositol 4,5-bisphosphate 3-kinase catalytic subunit delta isoform [K00922; EC 2.7.1.153]
103896572: caspase-1 [K01370; EC 3.4.22.36]
CALML4 (103899913): calmodulin-like protein 4 [K02183]
103900156: calmodulin [K02183]
103901743: calmodulin, striated muscle [K02183]
CALM2 (103904815): calmodulin [K02183]
NFKB1 (103894216): nuclear factor NF-kappa-B p105 subunit [K02580]
PIK3R1 (103893369): phosphatidylinositol 3-kinase regulatory subunit alpha isoform X1 [K02649]
PIK3R2 (103899302): phosphatidylinositol 3-kinase regulatory subunit beta [K02649]
PIK3R3 (103905595): phosphatidylinositol 3-kinase regulatory subunit gamma isoform X3 [K02649]
HRAS (103896209): GTPase HRas [K02833]
PPP3CA (103894276): serine/threonine-protein phosphatase 2B catalytic subunit alpha isoform [K04348; EC 3.1.3.16]
PPP3CB (103897605): serine/threonine-protein phosphatase 2B catalytic subunit beta isoform isoform X2 [K04348; EC 3.1.3.16]
PPP3CC (103904663): serine/threonine-protein phosphatase 2B catalytic subunit gamma isoform isoform X1 [K04348; EC 3.1.3.16]
RAF1 (103905412): RAF proto-oncogene serine/threonine-protein kinase isoform X2 [K04366; EC 2.7.11.1]
MAPK1 (103900168): LOW QUALITY PROTEIN: mitogen-activated protein kinase 1 [K04371; EC 2.7.11.24]
CASP8 (103903455): caspase 8 [K04398; EC 3.4.22.61]
103903456: caspase 8 [K04398; EC 3.4.22.61]
PAK1 (103904655): serine/threonine-protein kinase PAK 1 [K04409; EC 2.7.11.1]
MAPK8 (103897639): mitogen-activated protein kinase 8 isoform X2 [K04440; EC 2.7.11.24]
MAPK10 (103899746): mitogen-activated protein kinase 10 [K04440; EC 2.7.11.24]
MAPK9 (103904405): mitogen-activated protein kinase 9 isoform X1 [K04440; EC 2.7.11.24]
MAPK13 (103893653): mitogen-activated protein kinase 13 isoform X2 [K04441; EC 2.7.11.24]
MAPK14 (103893654): mitogen-activated protein kinase 14 [K04441; EC 2.7.11.24]
MAPK12 (103905253): mitogen-activated protein kinase 12 [K04441; EC 2.7.11.24]
MAPK11 (103905254): mitogen-activated protein kinase 11 [K04441; EC 2.7.11.24]
MAPKAPK2 (103893587): MAP kinase-activated protein kinase 2 [K04443; EC 2.7.11.1]
NFATC1 (103897208): nuclear factor of activated T-cells, cytoplasmic 1 isoform X1 [K04446]
JUN (103905662): transcription factor AP-1 [K04448]
AKT3 (103896250): RAC-gamma serine/threonine-protein kinase [K04456; EC 2.7.11.1]
AKT2 (103900090): RAC-beta serine/threonine-protein kinase [K04456; EC 2.7.11.1]
AKT1 (103900238): RAC-alpha serine/threonine-protein kinase isoform X1 [K04456; EC 2.7.11.1]
MAP3K14 (103906041): mitogen-activated protein kinase kinase kinase 14 [K04466; EC 2.7.11.25]
103895497: inhibitor of nuclear factor kappa-B kinase subunit alpha [K04467; EC 2.7.11.10]
NFKB2 (103897816): nuclear factor of kappa light polypeptide gene enhancer in B-cells 2 [K04469]
RHOA (103903303): transforming protein RhoA [K04513]
103893227: interleukin-1 beta [K04519]
ITPR1 (103902541): inositol 1,4,5-trisphosphate receptor type 1 [K04958]
ITPR2 (103898700): inositol 1,4,5-trisphosphate receptor type 2 [K04959]
ITPR3 (103893713): inositol 1,4,5-trisphosphate receptor type 3 [K04960]
IL6 (103901234): interleukin-6 [K05405]
IL12A (103899051): interleukin-12 subunit alpha [K05406]
IL12B (103904300): interleukin-12 subunit beta [K05425]
103907343: interleukin-15-like [K05429]
IL10 (103893586): interleukin-10 [K05443]
SRC (103895827): LOW QUALITY PROTEIN: proto-oncogene tyrosine-protein kinase Src [K05704; EC 2.7.10.2]
SYK (103905520): spleen tyrosine kinase [K05855; EC 2.7.10.2]
PLCG2 (103897308): 1-phosphatidylinositol 4,5-bisphosphate phosphodiesterase gamma-2 [K05859; EC 3.1.4.11]
PRKCD (103898254): novel protein kinase C delta type [K06068; EC 2.7.11.13]
PPP3R1 (103908533): calcineurin subunit B type 1 [K06268]
103901564: hepatic lectin-like [K06563]
MDM2 (103893925): E3 ubiquitin-protein ligase Mdm2 isoform X1 [K06643; EC 2.3.2.27]
IKBKB (103901011): inhibitor of nuclear factor kappa-B kinase subunit beta [K07209; EC 2.7.11.10]
IKBKE (103893591): inhibitor of nuclear factor kappa-B kinase subunit epsilon [K07211; EC 2.7.11.10]
103894741: tyrosine-protein phosphatase non-receptor type 11 [K07293; EC 3.1.3.48]
PTPN11 (103902765): tyrosine-protein phosphatase non-receptor type 11 [K07293; EC 3.1.3.48]
BCL10 (103894825): B-cell CLL/lymphoma 10 [K07368]
ARHGEF12 (103905160): rho guanine nucleotide exchange factor 12 isoform X1 [K07532]
KRAS (103898696): GTPase KRas isoform X1 [K07827]
NRAS (103893660): GTPase NRas [K07828]
RRAS2 (103906750): ras-related protein R-Ras2 [K07830]
MRAS (103895393): ras-related protein M-Ras [K07831]
CYLD (103896813): ubiquitin carboxyl-terminal hydrolase CYLD [K08601; EC 3.4.19.12]
103901295: ubiquitin carboxyl-terminal hydrolase CYLD [K08601; EC 3.4.19.12]
PLK3 (103905702): serine/threonine-protein kinase PLK3 [K08862; EC 2.7.11.21]
IRF1 (103904449): interferon regulatory factor 1 [K09444]
STAT1 (103897147): signal transducer and activator of transcription 1 [K11220]
103899559: signal transducer and activator of transcription 2 [K11221]
PTGS2 (103895492): prostaglandin-endoperoxide synthase 2 [K11987; EC 1.14.99.1]
EGR3 (103904670): early growth response protein 3 [K12497]
CARD9 (103900034): caspase recruitment domain-containing protein 9 [K12794]
NLRP6 (103906304): NACHT, LRR and PYD domains-containing protein 6 [K12800]
LSP1 (103906708): lymphocyte-specific protein 1 [K14957]
KSR1 (103898061): kinase suppressor of Ras 1 [K14958]
NFATC2 (103894642): nuclear factor of activated T-cells, cytoplasmic 2 [K17332]
NFATC3 (103896873): nuclear factor of activated T-cells, cytoplasmic 3 [K17333]
103908436: C-C motif chemokine 5 [K21083]
CCL22 (103908437): C-C motif chemokine 22 [K21083]
CBLB (103893620): E3 ubiquitin-protein ligase CBL-B [K22517; EC 2.3.2.27]

This pathway is C-type lectin receptor signaling pathway - Aptenodytes forsteri (emperor penguin).
KEGG pathway afor04625
Class: Organismal Systems > Immune system

C-type lectin receptors (CLRs) are a large superfamily of proteins characterized by the presence of one or more C-type lectin-like domains (CTLDs). CLRs function as pattern-recognition receptors (PRRs) for pathogen-derived ligands in dendric cells, macrophages, neutrophils, etc., such as Dectin-1 and Dectin-2 for recognition of fungi-derived B-glucan and high mannose-type carbohydrates. Upon ligand binding, CLRs stimulate intracellular signaling cascades that induce the production of inflammatory cytokines and chemokines, consequently triggering innate and adaptive immunity to pathogens.
